Regulon: LOC104820864 targets
Species: Tarenaya hassleriana
Database: PlantRegMap
Product: NAC domain-containing protein 45
Method: promoter scan with the factor's binding motif, no further support

Genes with the motif in their promoter (585):
LOC104824701 LOC104805450 LOC104815163 LOC104824305 LOC104821597 LOC104824331 LOC104806059 LOC104806615 LOC104798923 LOC104822544 LOC104801906 LOC104803054 LOC104814486 LOC104827425 LOC104826760 LOC104810798 LOC104822168 LOC104817512 LOC104826230 LOC104800613 LOC104801485 LOC104809194 LOC104814534 LOC104810468 LOC104817791
LOC104801302 LOC104803936 LOC104814148 LOC104826249 LOC104800088 LOC104823147 LOC104826668 LOC104816027 LOC104821825 LOC104826954 LOC104813669 LOC104799176 LOC104803634 LOC104801014 LOC104823028 LOC104818117 LOC104810055 LOC104801921 LOC104809684 LOC104821643 LOC104807080 LOC104799818 LOC104800626 LOC104806011 LOC104813590
LOC104825307 LOC104816922 LOC104816560 LOC104820090 LOC104800175 LOC104811937 LOC104808781 LOC104807604 LOC104822351 LOC104808855 LOC104809678 LOC104798627 LOC104808412 LOC104809293 TRNAG-CCC LOC104824575 LOC104803938 LOC104805861 LOC104814883 LOC104799007 LOC104801407 LOC104822340 LOC104798573 LOC104808473 LOC104827679
LOC104810507 LOC104817848 LOC104817906 LOC104802426 LOC104816876 LOC104798405 LOC104823203 LOC104825355 LOC104805875 LOC104825041 LOC104801467 LOC104814279 LOC104808094 LOC104810081 LOC104822448 LOC104812244 LOC104825849 LOC104811971 LOC104822883 LOC104800253 LOC104822771 LOC104822492 LOC104802665 LOC104809248 LOC104805376
LOC104812458 LOC104805097 LOC104819243 LOC104807451 LOC104820596 LOC104817507 LOC104800342 LOC104806034 LOC104805722 LOC104803183 LOC104799186 LOC104824348 LOC104799819 LOC104825206 LOC104821405 LOC104815856 LOC104822265 LOC104815986 LOC104815998 LOC104806892 LOC104800311 LOC104817911 LOC104822871 LOC104808071 LOC104817101
LOC104804246 LOC104827517 LOC104817992 LOC104818139 LOC104823899 LOC104816720 LOC104802312 LOC104813978 LOC104812270 LOC104802875 LOC104810620 LOC104811504 LOC104826197 LOC104809790 TRNAL-CAG LOC104812860 LOC104824870 LOC104826654 LOC104799679 LOC104804622 LOC104813271 LOC104824087 LOC104824240 LOC104814719 LOC104825533
LOC104820870 LOC104817121 LOC104811607 LOC104801503 LOC104826202 LOC104799177 LOC104799669 LOC104804652 LOC104823800 LOC104821214 LOC104801806 LOC104821824 LOC104810992 LOC104806441 LOC104820615 LOC104810157 LOC104818148 LOC104799185 LOC104822281 LOC104806669 LOC104803113 LOC104821526 LOC104800742 LOC104802906 LOC104805761
LOC104804462 LOC104813844 LOC104802207 LOC104827477 LOC104808275 LOC104809440 LOC104802659 LOC104809325 LOC104825798 LOC104801874 LOC104816444 LOC104803256 LOC104801985 LOC104819642 LOC104799721 LOC104808398 LOC104805524 LOC104820426 LOC104817258 LOC104804613 LOC104825672 LOC104814794 LOC104818590 LOC104811434 LOC104808280
LOC104813249 LOC104807636 LOC104803669 LOC104807146 LOC104821612 LOC104821563 LOC104807118 LOC104826042 LOC104816402 LOC104809636 LOC104805413 LOC104800331 LOC104814493 LOC104804865 LOC104804374 LOC104804883 LOC104813397 LOC104815909 LOC104820708 LOC104807862 LOC104811319 LOC104826554 LOC104803707 LOC104810892 LOC104824560
LOC104807685 LOC104809856 LOC104817729 LOC104798337 TRNAR-UCU LOC104818154 LOC104813033 LOC104801562 LOC104814549 LOC104811861 LOC104801528 LOC104802313 LOC104808176 LOC104816657 LOC104822030 LOC104806151 LOC104804851 LOC104819253 LOC104818955 LOC104823017 LOC104825630 LOC104816462 LOC104799685 LOC104806992 LOC104799221
LOC104813814 LOC104820878 LOC104800936 LOC104799953 LOC104801529 LOC104813809 LOC104806645 LOC104817690 LOC104802663 LOC104806206 LOC104804041 LOC104815071 LOC104822653 LOC104817617 LOC104800534 LOC104803502 LOC104821665 LOC104824585 LOC104802109 LOC104809664 LOC104813355 LOC104808928 LOC104823958 LOC104816597 LOC104802865
LOC104814701 LOC104804496 LOC104809746 LOC104815923 LOC104825670 LOC104821236 LOC104811885 LOC104812953 LOC104812164 LOC104809170 LOC104800322 LOC104816156 LOC104808173 LOC104824704 LOC104818491 LOC104808278 LOC104801475 LOC104819989 LOC104810532 LOC104804416 LOC104809867 LOC104807104 LOC104817987 LOC104801474 LOC104822463
LOC104813453 LOC104823330 LOC104816487 LOC104827295 LOC104823719 LOC104799694 LOC104820164 LOC104818104 LOC104827227 LOC104798465 LOC104810772 LOC104825770 LOC104801641 LOC104819097 LOC104813257 LOC104827025 LOC104827731 LOC104803062 LOC104815078 LOC104815218 LOC104822739 LOC104807706 LOC104816313 LOC104800948 LOC104827197
LOC104819778 LOC104805429 LOC104802108 LOC104809098 LOC104818090 LOC104809156 LOC104814085 LOC104816265 LOC104821175 LOC104818786 LOC104816259 LOC104799741 LOC104809645 LOC104803306 LOC104819913 LOC104816461 LOC104814474 LOC104806975 LOC104815392 LOC104806413 LOC104815581 LOC104804377 LOC104800647 LOC104816024 LOC104811312
LOC104825471 LOC104827631 LOC104808774 LOC104820470 LOC104823331 LOC104825444 LOC104825237 LOC104821549 LOC104800784 LOC104798603 LOC104804861 LOC104815423 LOC104799630 LOC104808576 LOC104814200 LOC104811647 LOC104807180 LOC104820617 LOC104799898 LOC104822343 LOC104819764 LOC104817186 LOC104822966 LOC104824312 LOC104811093
LOC104801472 LOC104809131 LOC104814150 LOC104824088 LOC104807006 LOC104802768 LOC104803692 LOC104822275 LOC104819846 LOC104798653 LOC104825805 LOC104811900 LOC104823329 LOC104814580 LOC104814746 LOC104806390 LOC104814251 LOC104805294 LOC104813866 LOC104812510 LOC104815292 LOC104820907 LOC104800805 LOC104822587 LOC104809857
LOC104809890 LOC104822886 LOC104810839 LOC104807576 LOC104806217 LOC104826528 LOC104820694 LOC104810797 LOC104818310 LOC104798825 LOC104799985 LOC104813235 LOC104805095 LOC104801152 LOC104822741 LOC104802354 LOC104802365 LOC104805809 LOC104822146 LOC104813803 LOC104808201 LOC104804587 LOC104816704 LOC104803348 LOC104808565
TRNAP-UGG LOC104809480 LOC104822477 LOC104808160 LOC104811284 LOC104803920 LOC104816502 LOC104811884 LOC104822790 TRNAW-CCA LOC104801810 LOC104810718 LOC104811728 LOC104825308 TRNAS-AGA LOC104822429 LOC104816981 LOC104825289 LOC104813810 LOC104804376 LOC104800054 LOC104814447 LOC104810171 LOC104823553 LOC104824061
LOC104819488 LOC104810443 LOC104818924 LOC104820064 LOC104827463 TRNAL-UAA TRNAI-UAU LOC104827574 LOC104819744 LOC104815747 LOC104822645 LOC104801532 LOC104820604 LOC104803451 LOC104798906 LOC104815416 LOC104807349 LOC104824974 LOC104802477 LOC104802302 LOC104815913 LOC104816163 LOC104806124 LOC104807973 LOC104825883
LOC104821532 LOC104800676 LOC104822969 LOC104826231 LOC104819623 LOC104801836 LOC104825244 LOC104815817 LOC104799962 LOC104824032 LOC104819967 LOC104808390 LOC104822533 LOC104804016 LOC104811071 LOC104810714 LOC104807384 LOC104825063 LOC104819775 LOC104811780 LOC104811483 LOC104820895 LOC104800933 LOC104814723 LOC104825520
LOC104799820 LOC104810606 LOC104817282 LOC104809823 LOC104817137 LOC104803344 LOC104804919 LOC104815248 LOC104824965 LOC104798746 LOC104807765 LOC104807906 LOC104823522 LOC104811103 LOC104827442 LOC104811303 LOC104816662 LOC104813297 LOC104819119 LOC104814864 LOC104823850 LOC104822609 LOC104801933 LOC104820297 LOC104826941
LOC104821896 LOC104808892 LOC104822283 LOC104826777 LOC104813241 LOC104805649 LOC104825593 LOC104819725 LOC104818907 LOC104820141 LOC104803826 LOC104817178 LOC104806713 LOC104804767 LOC104813615 LOC104803018 LOC104822789 LOC104810930 LOC104825907 LOC104825707 LOC104825524 LOC104808503 LOC104827456 LOC104817158 LOC104816314
LOC104806246 LOC104815743 LOC104798934 LOC104811542 LOC104804241 LOC104806452 LOC104804939 LOC104814648 LOC104808601 LOC104803290 LOC104822589 LOC104820701 LOC104826531 LOC104800927 LOC104820107 LOC104801371 LOC104822442 LOC104810827 LOC104798606 LOC104811631 LOC104815545 LOC104808435 LOC104811018 LOC104807331 LOC104803813
LOC104802547 LOC104802545 LOC104827222 LOC104805009 LOC104813447 LOC104809685 LOC104802110 LOC104815975 LOC104802758 LOC104811682
